Pentose phosphate pathway in Borrelia anserina Es
Subsystem of EMBL GEMs Borrelia anserina Es, a genome-scale metabolic model of Borrelia anserina Es. It holds 11 reactions and 6 genes.
The model file names no subsystems; reactions are grouped by the subsystem or pathway that their identifiers have in BiGG, VMH, KEGG or MetaCyc, so a group may be only a fragment of its pathway.

- Sedoheptulose 1,7-bisphosphate <=> Dihydroxyacetone phosphate + D-Erythrose 4-phosphate in the cytosol. Sedoheptulose 1,7-bisphosphate D-glyceraldehyde-3-phosphate-lyase (EC 4.1.2.13), encoded by WP_025419624.1.
- Glyceraldehyde 3-phosphate + Sedoheptulose 7-phosphate <=> D-Erythrose 4-phosphate + D-Fructose 6-phosphate in the cytosol. Transaldolase (EC 2.2.1.2), no gene assigned.
- D-Erythrose 4-phosphate + D-Xylulose 5-phosphate <=> D-Fructose 6-phosphate + Glyceraldehyde 3-phosphate in the cytosol. Transketolase (EC 2.2.1.1), no gene assigned.
- Alpha-D-Ribose 5-phosphate + D-Xylulose 5-phosphate <=> Glyceraldehyde 3-phosphate + Sedoheptulose 7-phosphate in the cytosol. Transketolase (EC 2.2.1.1), no gene assigned.
- D-Glucose 6-phosphate + NADP+ <=> 6-phospho-D-glucono-1,5-lactone + H+ + NADPH in the cytosol. Glucose 6-phosphate dehydrogenase (EC 1.1.1.49), encoded by WP_025419793.1.
- 6-phospho-D-glucono-1,5-lactone + H2O => 6-Phospho-D-gluconate + H+ in the cytosol. 6-phosphogluconolactonase (EC 3.1.1.31), encoded by WP_025419435.1.
- 6-Phospho-D-gluconate + NADP+ => CO2 + NADPH + D-Ribulose 5-phosphate in the cytosol. Phosphogluconate dehydrogenase (EC 1.1.1.44), encoded by WP_025419729.1.
- Alpha-D-Ribose 5-phosphate <=> D-Ribulose 5-phosphate in the cytosol. Ribose-5-phosphate isomerase (EC 5.3.1.6), encoded by WP_025419813.1.
- D-Glucose 6-phosphate <=> Beta D glucose 6 phosphate in the cytosol. Glucose 6 phosphate isomerase (EC 5.3.1.9), encoded by WP_025419879.1.
- NADP+ + Beta D glucose 6 phosphate => 6-phospho-D-glucono-1,5-lactone + H+ + NADPH in the cytosol. Beta-D-Glucose-6-phosphate NADP+ 1-oxoreductase (EC 1.1.1.49), encoded by WP_025419793.1.
- H2O + Sedoheptulose 1,7-bisphosphate => Phosphate + Sedoheptulose 7-phosphate in the cytosol. Sedoheptulose-bisphosphatase (EC 3.1.3.37), no gene assigned.

Genes: WP_025419624.1, WP_025419793.1, WP_025419879.1, WP_025419729.1, WP_025419435.1, WP_025419813.1